Tricarboxylic acid cycle in Lophium mytilinum

Class: Carbohydrate metabolism. Proteins placed by automatic annotation (unreviewed entries).

Sub-pathway: succinate from succinyl-CoA (ligase route)
Step 1 of 1: succinate--CoA ligase (ADP-forming) (EC 6.2.1.5). Genes: BU16DRAFT_494390 (A0A6A6QFZ1), BU16DRAFT_452439 (A0A6A6R6H7)
  succinate + ATP + CoA = succinyl-CoA + ADP + phosphate [RHEA:17661]

Sub-pathway: fumarate from succinate (eukaryal route)
Step 1 of 1: succinate dehydrogenase (EC 1.3.5.1). Genes: BU16DRAFT_548572 (A0A6A6QY54), BU16DRAFT_456014 (A0A6A6R285), BU16DRAFT_603567 (A0A6A6R7N4)
  a quinone + succinate = fumarate + a quinol [RHEA:40523]

Not placed at a step:
Other members. Genes: BU16DRAFT_602989 (A0A6A6R2K7)
